Organism: Chenopodium quinoa
Source: MapMan bin assignment (PLAZA 5.0)

Polypeptide (4):
LOC110706927, AUR62019334, LOC110740215, LOC110726561

MapMan bin: Phytohormone action > signalling peptides > CRP (cysteine-rich-peptide) category > EC1-peptide activity
Identifier: 11.10.2.5
Parent bin: Phytohormone action > signalling peptides > CRP (cysteine-rich-peptide) category
Child terms with annotated genes: Phytohormone action > signalling peptides > CRP (cysteine-rich-peptide) category > EC1-peptide activity > EC1-precursor polypeptide (4)
